Organism: Oryza sativa ssp. indica
Source: MapMan bin assignment (PLAZA 5.0)

Genes assigned to this bin (9):
OsR498G0612561200.01, OsR498G0101957300.01, OsR498G0408546200.01, OsR498G0204706100.01, OsR498G0612070600.01, OsR498G0100440500.01, OsR498G1019235000.01, OsR498G0204503000.01, OsR498G0612070200.01

MapMan bin: Solute transport > channels > anion channel (QUAC/ALMT)
Identifier: 24.3.11
Parent bin: Solute transport > channels
